A KEGG organism pathway
Organism: Oryza brachyantha (malo sina) (Eukaryotes > Plants > Monocots > Grass family)
The steps and any description are KEGG's general ones. This genome's genes are matched to them by orthology.

## Reaction sequence 1
Step 1: L-Aspartate => 4-Phospho-L-aspartate. ATP + L-Aspartate <=> ADP + 4-Phospho-L-aspartate (R00480, EC 2.7.2.4). Catalysed by aspartate kinase: 102717401, 102707481, 102716143; bifunctional aspartokinase / homoserine dehydrogenase 1: 102715505, 102699339.
Step 2: 4-Phospho-L-aspartate => L-Aspartate 4-semialdehyde. L-Aspartate 4-semialdehyde + Orthophosphate + NADP+ <=> 4-Phospho-L-aspartate + NADPH + H+ (R02291, EC 1.2.1.11). Catalysed by aspartate-semialdehyde dehydrogenase: 102722004.
Step 3: L-Aspartate 4-semialdehyde <=> L-Homoserine. L-Homoserine + NAD+ <=> L-Aspartate 4-semialdehyde + NADH + H+ (R01773, EC 1.1.1.3). Catalysed by homoserine dehydrogenase: 102709699; bifunctional aspartokinase / homoserine dehydrogenase 1: 102715505, 102699339. Alternatively: L-Homoserine + NADP+ <=> L-Aspartate 4-semialdehyde + NADPH + H+ (R01775, EC 1.1.1.3). Catalysed by homoserine dehydrogenase: 102709699; bifunctional aspartokinase / homoserine dehydrogenase 1: 102715505, 102699339.
Step 4: L-Homoserine => O-Phospho-L-homoserine. ATP + L-Homoserine <=> ADP + O-Phospho-L-homoserine (R01771, EC 2.7.1.39). Catalysed by homoserine kinase: 102708036.
Step 5: O-Phospho-L-homoserine => L-Threonine. O-Phospho-L-homoserine + H2O <=> L-Threonine + Orthophosphate (R01466, EC 4.2.3.1). Catalysed by threonine synthase: 102714593, 102719210.

## Reaction sequence 2
Step 1: 3-Phospho-D-glycerate <=> 3-Phosphonooxypyruvate. 3-Phospho-D-glycerate + NAD+ <=> 3-Phosphonooxypyruvate + NADH + H+ (R01513, EC 1.1.1.95). Catalysed by D-3-phosphoglycerate dehydrogenase / 2-oxoglutarate reductase: 102713271, 102720719, 102710613.
Step 2: 3-Phosphonooxypyruvate <=> O-Phospho-L-serine. O-Phospho-L-serine + 2-Oxoglutarate <=> 3-Phosphonooxypyruvate + L-Glutamate (R04173, EC 2.6.1.52). Catalysed by phosphoserine aminotransferase: 102715193.
Step 3: O-Phospho-L-serine => L-Serine. O-Phospho-L-serine + H2O <=> L-Serine + Orthophosphate (R00582, EC 3.1.3.3). Catalysed by phosphoserine phosphatase: 102706980.

## Reaction sequence 3
Step 1: Choline => Betaine aldehyde. Choline + Oxygen + 2 Reduced ferredoxin + 2 H+ <=> Betaine aldehyde + 2 H2O + 2 Oxidized ferredoxin (R07409, EC 1.14.15.7). Catalysed by choline monooxygenase: 102701835.
Step 2: Betaine aldehyde => Betaine. Betaine aldehyde + NAD+ + H2O <=> Betaine + NADH + 2 H+ (R02565, EC 1.2.1.8). Catalysed by betaine-aldehyde dehydrogenase: 102721269, 102722979; aldehyde dehydrogenase family 7 member A1: 102721194. Alternatively: Betaine aldehyde + NADP+ + H2O <=> Betaine + NADPH + 2 H+ (R02566, EC 1.2.1.8). Catalysed by betaine-aldehyde dehydrogenase: 102721269, 102722979; aldehyde dehydrogenase family 7 member A1: 102721194.

## Reaction sequence 4
Step 1: Glycine + Lipoylprotein <=> [Protein]-S8-aminomethyldihydrolipoyllysine + CO2 (R03425, EC 1.4.4.2). Catalysed by glycine cleavage system P protein (glycine dehydrogenase): 102709219.
Step 2: [Protein]-S8-aminomethyldihydrolipoyllysine + Tetrahydrofolate <=> Dihydrolipoylprotein + 5,10-Methylenetetrahydrofolate + Ammonia (R04125, EC 2.1.2.10). Catalysed by glycine cleavage system T protein (aminomethyltransferase): 102720602.
Step 3: Dihydrolipoylprotein => Lipoylprotein. Dihydrolipoylprotein + NAD+ <=> Lipoylprotein + NADH + H+ (R03815, EC 1.8.1.4). Catalysed by dihydrolipoyl dehydrogenase: 102712318, 102707264, 102708656.
Step 4: From the substrate of step 2: Glycine + Tetrahydrofolate => Ammonia + 5,10-Methylenetetrahydrofolate. Glycine + Tetrahydrofolate + NAD+ <=> 5,10-Methylenetetrahydrofolate + Ammonia + CO2 + NADH + H+ (R01221, EC 1.4.1.27). Catalysed by glycine cleavage system P protein (glycine dehydrogenase): 102709219; dihydrolipoyl dehydrogenase: 102712318, 102707264, 102708656; glycine cleavage system T protein (aminomethyltransferase): 102720602; glycine cleavage system H protein: 102703650, 102705353, 102702040.

## Reaction sequence 5 (genes listed for only part of it)
Step 1: Betaine => N,N-Dimethylglycine. Reaction R13016. No gene is listed for this step.
Step 2: N,N-Dimethylglycine => Sarcosine. Reaction R01564 or R01565 or R13028. No gene is listed for this step.
Step 3: Sarcosine => Glycine. Sarcosine + H2O + Oxygen <=> Glycine + Formaldehyde + Hydrogen peroxide (R00610, EC 1.5.3.1). Catalysed by sarcosine oxidase / L-pipecolate oxidase: 102711292, 102701130, 121056006.
Step 4: Glycine <=> L-Serine. 5,10-Methylenetetrahydrofolate + Glycine + H2O <=> Tetrahydrofolate + L-Serine (R00945, EC 2.1.2.1). Catalysed by glycine hydroxymethyltransferase: 102705780, 102708325, 102701269, 102706057, 102710738.
Step 5: L-Serine => Pyruvate. L-Serine <=> Pyruvate + Ammonia (R00220, EC 4.3.1.19). Catalysed by threonine dehydratase: 102713809.

## Further reactions
L-Threonine <=> Glycine. L-Threonine <=> Glycine + Acetaldehyde (R00751, EC 4.1.2.48). Catalysed by threonine aldolase: 102707764.
Aminoacetone => Methylglyoxal. Aminoacetone + H2O + Oxygen <=> Methylglyoxal + Ammonia + Hydrogen peroxide (R02529, EC 1.4.3.21). Catalysed by primary-amine oxidase: 102710603, 102702003, 102722483, 102700920.
Glycine <=> Glyoxylate. Glycine + 2-Oxoglutarate <=> Glyoxylate + L-Glutamate (R00372, EC 2.6.1.4, 2.6.1.44). Catalysed by alanine-glyoxylate transaminase / (R)-3-amino-2-methylpropionate-pyruvate transaminase: 102704498, 102723055, 102703014; alanine-glyoxylate transaminase / serine-glyoxylate transaminase / serine-pyruvate transaminase: 102706217; glutamate--glyoxylate aminotransferase: 102712276.
Glycine <=> L-Allothreonine. L-Allothreonine <=> Glycine + Acetaldehyde (R06171, EC 4.1.2.48). Catalysed by threonine aldolase: 102707764.
L-Threonine => 2-Oxobutanoate. L-Threonine <=> 2-Oxobutanoate + Ammonia (R00996, EC 4.3.1.19). Catalysed by threonine dehydratase: 102713809.
L-Serine <=> Hydroxypyruvate. L-Serine + Pyruvate <=> Hydroxypyruvate + L-Alanine (R00585, EC 2.6.1.51). Catalysed by alanine-glyoxylate transaminase / serine-glyoxylate transaminase / serine-pyruvate transaminase: 102706217.
L-Serine <=> Glycine. L-Serine + Glyoxylate <=> Hydroxypyruvate + Glycine (R00588, EC 2.6.1.45). Catalysed by alanine-glyoxylate transaminase / serine-glyoxylate transaminase / serine-pyruvate transaminase: 102706217.
L-Serine <=> D-Serine (R00589, EC 5.1.1.18). Catalysed by serine racemase: 102716863.
L-Serine => L-Tryptophan. L-Serine + Indoleglycerol phosphate <=> L-Tryptophan + D-Glyceraldehyde 3-phosphate + H2O (R02722, EC 4.2.1.20). Catalysed by tryptophan synthase alpha chain: 102719662, 102700254; tryptophan synthase beta chain: 102707794; tryptophan synthase beta chain: 102705727.
D-Glycerate <=> Hydroxypyruvate. D-Glycerate + NAD+ <=> Hydroxypyruvate + NADH + H+ (R01388, EC 1.1.1.29, 1.1.1.81). Catalysed by glycerate dehydrogenase: 102721512; glyoxylate/hydroxypyruvate reductase: 102702065, 102701784, 102700398, 102701229.
D-Glycerate <=> Hydroxypyruvate. D-Glycerate + NADP+ <=> Hydroxypyruvate + NADPH + H+ (R01392, EC 1.1.1.79, 1.1.1.81). Catalysed by glyoxylate/hydroxypyruvate reductase: 102702065, 102701784, 102700398, 102701229.
D-Glycerate => 3-Phospho-D-glycerate. ATP + D-Glycerate <=> ADP + 3-Phospho-D-glycerate (R01514, EC 2.7.1.31). Catalysed by D-glycerate 3-kinase: 102709969.
2-Phospho-D-glycerate <=> 3-Phospho-D-glycerate (R01518, EC 5.4.2.11, 5.4.2.12). Catalysed by 2,3-bisphosphoglycerate-dependent phosphoglycerate mutase: 102705046, 102720244; 2,3-bisphosphoglycerate-independent phosphoglycerate mutase: 102703531, 102712346, 102703581; 2,3-bisphosphoglycerate-dependent phosphoglycerate mutase: 107303395, 102719641, 102717204, 102722606.

Name of this pathway: Glycine, serine and threonine metabolism - Oryza brachyantha (malo sina)
KEGG pathway obr00260
Class: Metabolism > Amino acid metabolism

## Modules complete in this genome
Serine biosynthesis, glycerate-3P => serine (M00020)
Threonine biosynthesis, aspartate => homoserine => threonine (M00018)
Betaine biosynthesis, choline => betaine (M00555)
Glycine cleavage system (M00621)
